Organism: Ictidomys tridecemlineatus
Source: Rat Genome Database Pathway Ontology annotations
Evidence codes: ISO sequence orthology

Genes annotated directly: ISO from SMPDB (21):
- Alox12b (arachidonate 12-lipoxygenase, 12R type)
- Alox15 (arachidonate 15-lipoxygenase)
- Alox15b (arachidonate 15-lipoxygenase type B)
- Alox5 (arachidonate 5-lipoxygenase)
- Cbr1 (carbonyl reductase 1)
- Cyp2e1 (cytochrome P450 family 2 subfamily E member 1)
- Cyp2j2 (cytochrome P450 family 2 subfamily J member 2)
- Cyp2u1 (cytochrome P450 family 2 subfamily U member 1)
- Ephx2 (epoxide hydrolase 2)
- Ggt1 (gamma-glutamyltransferase 1)
- Gpx1 (glutathione peroxidase 1)
- Lta4h (leukotriene A4 hydrolase)
- Ltc4s (leukotriene C4 synthase)
- Pla2g4b (phospholipase A2 group IVB)
- Prxl2b (peroxiredoxin like 2B)
- Ptgds (prostaglandin D2 synthase)
- Ptges (prostaglandin E synthase)
- Ptgis (prostaglandin I2 synthase)
- Ptgs1 (prostaglandin-endoperoxide synthase 1)
- Ptgs2 (prostaglandin-endoperoxide synthase 2)
- Tbxas1 (thromboxane A synthase 1)

Pathway: nabumetone pharmacodynamics pathway
The pathway of nabumetone-target interaction and of the biochemical or physiological responses to drug. Nabumetone is an inhibitor of COX-2 enzyme used in the treatment of pain and inflammation. Genetic variations can cause differences in the response of the organism to the drug.
Identifier: PW:0001924
Parent terms: is a nabumetone drug pathway
